Base excision repair - Photobacterium sp. CCB-ST2H9
KEGG pathway phot03410
Organism: Photobacterium sp. CCB-ST2H9 (Prokaryotes > Bacteria > other Gammaproteobacteria > Photobacterium)
Genes are placed on KEGG's reference pathway by orthology. The organism may not use every step.
Only part of this genome's gene assignments is listed here.
Class: Genetic Information Processing > Replication and repair

[Genes]
  xthA (L4174_012240): exodeoxyribonuclease III [K01142; EC 3.1.11.2]
  ligA (L4174_004190): DNA ligase (NAD+) [K01972; EC 6.5.1.2]
  polA (L4174_015930): DNA polymerase I [K02335; EC 2.7.7.7]
  mutY (L4174_002370): A/G-specific adenine glycosylase [K03575; EC 3.2.2.31]
  ung (L4174_013445): uracil-DNA glycosylase [K03648; EC 3.2.2.27]
  recJ (L4174_013390): single-stranded-DNA-specific exonuclease [K07462; EC 3.1.-.-]
  mutM (L4174_000920): formamidopyrimidine-DNA glycosylase [K10563; EC 3.2.2.23, 4.2.99.18]
  nth (L4174_011620): endonuclease III [K10773; EC 3.2.2.-, 4.2.99.18]
  L4174_023445: helix-turn-helix domain-containing protein [K13529; EC 3.2.2.21]
